Butanoate metabolism in Lelliottia amnigena
Subsystem of Lelliottia_amnigena_S37_bc37_testmultiplegenomes (TheMEMOLab/SalmonMicrobialGenomeAtlas_SMGA), a genome-scale metabolic model of Lelliottia amnigena. It holds 3 reactions and 5 genes.
The model file names no subsystems; reactions are grouped by the subsystem or pathway that their identifiers have in BiGG, VMH, KEGG or MetaCyc, so a group may be only a fragment of its pathway.

1. Acetoacetate CoA ligase AMP forming, EC 6.2.1.16
   ATP + Coenzyme A + Acetoacetate => H+ + Diphosphate + AMP + Acetoacetyl-CoA  (cytosol)
   Genes: Lelliottia_amnigena_S37_bc37__testmultiplegenomes.RAST.CDS.4303 or Lelliottia_amnigena_S37_bc37__testmultiplegenomes.RAST.CDS.3197

2. S 2 Hydroxy 2 methyl 3 oxobutanoate carboxy lyase, EC 4.1.1.5
   H+ + alac_S => CO2 + actn_R  (cytosol)
   Genes: Lelliottia_amnigena_S37_bc37__testmultiplegenomes.RAST.CDS.3691

3. R Butane 2 3 diol NAD plus oxidoreductase, EC 1.1.1.4
   Nicotinamide adenine dinucleotide + R R 2 3 Butanediol <=> H+ + Nicotinamide adenine dinucleotide - reduced + actn_R  (cytosol)
   Genes: Lelliottia_amnigena_S37_bc37__testmultiplegenomes.RAST.CDS.3689 or Lelliottia_amnigena_S37_bc37__testmultiplegenomes.RAST.CDS.3688